neuron-to-neuron signaling pathway via the chemical synapse
Canis lupus familiaris, Rat Genome Database Pathway Ontology annotations

A neurotransmitter-releasing pathway of neuron-to-neuron communication. It involves fusion of neurotransmitter-filled synaptic vesicles with the plasma membrane and activation of postsynaptic receptors. It also involves recycling and re-release of synaptic vesicles.

Identifier: PW:0000274
Parent terms: is a neuron-to-neuron signaling pathways
Child terms with annotated genes: dopamine signaling pathway (41); excitatory synaptic transmission pathway (16); Inhibitory synaptic transmission pathway (3); epinephrine signaling pathway (8); acetylcholine signaling pathway (40); serotonin signaling pathway (12); synaptic vesicle cycle pathway (23)
Evidence codes: ISO sequence orthology

Genes annotated directly (4):
- KCNJ12 (potassium inwardly rectifying channel subfamily J member 12): ISO PMID:15936845
- KCNJ14 (potassium inwardly rectifying channel subfamily J member 14): ISO PMID:15936845
- KCNJ2 (potassium inwardly rectifying channel subfamily J member 2): ISO PMID:15936845
- KCNJ4 (potassium inwardly rectifying channel subfamily J member 4): ISO PMID:15936845

Further genes annotated to more specific terms (125):
ACHE, ADCY2, ADCY5, ADRB1, ADRB2, AGRN, AGT, AP2A1, AP2A2, AP2B1, AP2M1, AP2S1, ARRB1, ARRB2, CDK5, CHAT, CHRM1, CHRM2, CHRM3, CHRM4, CHRM5, CHRNA1, CHRNA10, CHRNA2, CHRNA3,
CHRNA4, CHRNA5, CHRNA6, CHRNA7, CHRNA9, CHRNB1, CHRNB2, CHRNB3, CHRNB4, CHRND, CHRNE, CHRNG, CLTA, CLTB, CLTC, CREB1, CSNK1A1, DNAJC6, DNM1, DNM3, DNMBP, DOK7, DRD1, DRD2, DRD3,
DRD4, DRD5, EGR1, EPN1, EPS15, ESR1, GLRA1, GLRB, GNA11, GNA14, GNAI1, GNAI2, GNAL, GNAO1, GNAQ, GNAS, GNB1, GNG12, GPER1, GPHN, GRIK1, GRIN1, GRIN2A, GRIN2B, GRIN3A,
GRIN3B, GRK2, GRK3, GRK5, GRK6, GSK3B, HSPA8, HTR4, HTR6, HTR7, ITSN1, KCND1, KCND3, LNPEP, LOC607881, LRP4, MUSK, PIP5K1C, PPP1CA, PPP1CB, PPP1CC, PPP1R1B, PPP2CA, PPP2CB, PPP2R3A,
PPP2R5D, PPP3CA, PPP3CB, PPP3CC, PRKACA, PRKACB, PTK2, PTPN5, RAPSN, RGS2, RGS4, RGS6, RGS7, RGS7BP, RGS9, SH3GL1, SH3GL2, SH3GL3, SLC18A3, SLC5A7, SNAP91, SNX13, SRC, STXBP1, SYNJ1
